Organism: Halomonas organivorans. Proteins placed by automatic annotation (unreviewed entries).

Member: acyl phosphate:glycerol-3-phosphate acyltransferase (EC 2.3.1.275). Genes: plsY (FHR96_003868, A0A7W5G788)
  an acyl phosphate + sn-glycerol 3-phosphate = a 1-acyl-sn-glycero-3-phosphate + phosphate [RHEA:34075]
Member: phosphate acyltransferase (EC 2.3.1.274). Genes: plsX (FHR96_004384, A0A7W5C2N6)
  a fatty acyl-[ACP] + phosphate = an acyl phosphate + holo-[ACP] [RHEA:42292]

Pathway: phospholipid metabolism (lipid metabolism) in Halomonas organivorans.
